Organism: Gracilibacillus orientalis. Proteins placed by automatic annotation (unreviewed entries).

Member: coproporphyrinogen III oxidase (coproporphyrin-forming) (EC 1.3.3.15). Genes: SAMN04487943_101357 (A0A1I4HE43)
  coproporphyrinogen III + 3 O2 = coproporphyrin III + 3 H2O2 [RHEA:43436]
Member: coproporphyrin ferrochelatase (EC 4.99.1.9). Genes: cpfC (SAMN04487943_101358, A0A1I4HCE1)
  Fe-coproporphyrin III + 2 H(+) = coproporphyrin III + Fe(2+) [RHEA:49572]

Pathway: protoheme biosynthesis (porphyrin-containing compound metabolism) in Gracilibacillus orientalis.
